Organism: Pseudomonas palleroniana. Proteins placed by automatic annotation (unreviewed entries).

Sub-pathway: acetoacetate and fumarate from L-phenylalanine
Step 1 of 6: phenylalanine 4-monooxygenase (EC 1.14.16.1). Genes: C9383_27950 (A0A1H5N0R3)
  (6R)-L-erythro-5,6,7,8-tetrahydrobiopterin + L-phenylalanine + O2 = (4aS,6R)-4a-hydroxy-L-erythro-5,6,7,8-tetrahydrobiopterin + L-tyrosine [RHEA:20273]
Step 4 of 6: homogentisate 1,2-dioxygenase (EC 1.13.11.5). Genes: hmgA (C9383_13975, A0A1H5I4F1)
  homogentisate + O2 = 4-maleylacetoacetate + H(+) [RHEA:15449]

Not placed at a step:
Other members. Genes: fahA (C9383_13970, A0A1H5I4S5)

Pathway: L-phenylalanine degradation (amino-acid degradation) in Pseudomonas palleroniana.
